MapMan bin: Phytohormone action > jasmonic acid > conjugation and degradation > jasmonoyl-amino acid hydroxylase
Species: Sorghum bicolor
Database: MapMan bin assignment (PLAZA 5.0)
Identifier: 11.7.3.4
Parent bin: Phytohormone action > jasmonic acid > conjugation and degradation

Genes assigned to this bin (1):
- LOC110435249 (cytochrome P450 94B3-like)
